Flagellar assembly - Mangrovibacillus cuniculi
KEGG pathway mcui02040
Organism: Mangrovibacillus cuniculi (Prokaryotes > Bacteria > Bacilli > Mangrovibacillus)
Projected from a reference pathway through KEGG orthologs, so not all of it need apply to this organism.
Class: Cellular Processes > Cell motility

[Genes]
fliE (G8O30_04860): flagellar hook-basal body complex protein FliE [K02408]
fliF (G8O30_04865): flagellar basal body M-ring protein FliF [K02409]
fliG (G8O30_04870): flagellar motor switch protein FliG [K02410]
fliH (G8O30_04875): flagellar assembly protein FliH [K02411]
fliI (G8O30_04880): flagellar protein export ATPase FliI [K02412; EC 7.4.2.8]
fliJ (G8O30_04885): flagellar export protein FliJ [K02413]
G8O30_04895: hypothetical protein [K02414]
fliL (G8O30_04920): flagellar basal body-associated protein FliL [K02415]
fliM (G8O30_04925): flagellar motor switch protein FliM [K02416]
fliY (G8O30_04930): flagellar motor switch phosphatase FliY [K02417]
G8O30_04940: flagellar biosynthesis protein FliZ [K02418]
fliP (G8O30_04945): flagellar type III secretion system pore protein FliP [K02419]
fliQ (G8O30_04950): flagellar biosynthesis protein FliQ [K02420]
fliR (G8O30_04955): flagellar type III secretion system protein FliR [K02421]
flhA (G8O30_04965): flagellar biosynthesis protein FlhA [K02400]
flhB (G8O30_04960): flagellar biosynthesis protein FlhB [K02401]
flgB (G8O30_04850): flagellar basal body rod protein FlgB [K02387]
flgC (G8O30_04855): flagellar basal body rod protein FlgC [K02388]
flgD (G8O30_04900): flagellar hook assembly protein FlgD [K02389]
G8O30_04910: flagellar hook-basal body complex protein [K02390]
G8O30_12355: flagellar hook-basal body protein [K02391]
G8O30_12350: flagellar hook-basal body protein [K02392]
flgK (G8O30_11430): flagellar hook-associated protein FlgK [K02396]
flgL (G8O30_11425): flagellar hook-associated protein FlgL [K02397]
G8O30_11395: flagellin [K02406]
G8O30_11405: flagellin [K02406]
G8O30_11370: flagellar hook-associated protein 2 [K02407]
fliS (G8O30_11365): flagellar export chaperone FliS [K02422]
G8O30_11360: flagellar protein FliT [K02423]
motA (G8O30_01575): flagellar motor stator protein MotA [K02556]
motP (G8O30_09860): flagellar motor protein MotP [K02556]
motB (G8O30_01580): flagellar motor protein MotB [K02557]
motB (G8O30_09855): flagellar motor protein MotB [K02557]
flgM (G8O30_11440): flagellar biosynthesis anti-sigma factor FlgM [K02398]
G8O30_02785: amino acid ABC transporter substrate-binding protein [K02424]
rpoD (G8O30_08020): RNA polymerase sigma factor RpoD [K03086]
G8O30_05010: FliA/WhiG family RNA polymerase sigma factor [K02405]
